Organism: Thioalkalivibrio nitratireducens DSM 14787, genome GCF_000321415.2 (Gammaproteobacteria); 1 of 7 orthologous groups of one pathway present.

- DotG, Type IVB secretion/DNA transfer system protein DotG/IcmE, contains pentapeptide repeats (COG1357): TVNIR_RS10785 (WP_015259063.1, 781 aa), TVNIR_RS21085 (WP_157092260.1, 677 aa)
Not found in this genome: DotC (COG6034), DotD (COG6035), DotE (COG6036), DotF (COG6037), DotH (COG6038), DotN (COG6039)

Pathway or system: Type IVB secretion/DNA transfer system.
